tetrahydrofolate biosynthesis I

Organism: Salvia miltiorrhiza Bunge
Source: RedsageCyc enzyme list, placed on PMN pathways by enzyme name (computationally predicted pathway/genome database)

Reaction steps:
1. (7,8-dihydropterin-6-yl)methyl diphosphate + 4-aminobenzoate => 7,8-dihydropteroate + diphosphate (EC 2.5.1.15; H2PTEROATESYNTH-RXN)
   enzyme: dihydropteroate synthase, encoded by SMIL_00018572, SMIL_00018573
2. L-glutamate + 7,8-dihydropteroate + ATP => H+ + 7,8-dihydrofolate monoglutamate + phosphate + ADP (EC 6.3.2.12; DIHYDROFOLATESYNTH-RXN)
   enzyme: dihydrofolate synthetase, encoded by SMIL_00011352
3. a 7,8-dihydrofolate + NADPH + H+ => a tetrahydrofolate + NADP+ (EC 1.5.1.3; DIHYDROFOLATEREDUCT-RXN)
   enzyme: dihydrofolate reductase, encoded by SMIL_00002110, SMIL_00007758, SMIL_00007759, SMIL_00029773, SMIL_00013099

Genes (8): SMIL_00018572, SMIL_00018573, SMIL_00011352, SMIL_00002110, SMIL_00007758, SMIL_00007759, SMIL_00029773, SMIL_00013099

Identifier: PWY-6614
Synonyms: folic acid biosynthesis I; folate biosynthesis I; THF biosynthesis I
Pathway class: Folate Biosynthesis
Linked pathways: 5,6,7,8-tetrahydrofolate -> folate polyglutamylation; (7,8-dihydropterin-6-yl)methyl diphosphate -> 6-hydroxymethyl-dihydropterin diphosphate biosynthesis I; 4-aminobenzoate -> 4-aminobenzoate biosynthesis; a tetrahydrofolate -> folate polyglutamylation
Evidence in the reference record: experimental

Summary (from the reference record of this pathway):
General Background Tetrahydrofolate (vitamin B9) and its derivatives, commonly termed folates, are essential cofactors that facilitate the transfer of one-carbon units from donor molecules into important biosynthetic pathways leading to methionine, purine, and pyrimidine biosynthesis. Folates also mediate the interconversion of serine and glycine, play a role in histidine catabolism [PMID 11001804], and in plants are also involved in photorespiration, amino acid metabolism and chloroplastic protein biosynthesis [PMID 11960743] [PMID 12644692]. Folates are abundant in green leaves, and folic acid was initially isolated from a large amount (four tons) of spinach leaves. The name folate is derived from the Latin folium (leaf) [PMID 3067148]. Folates are modified by the addition of glutamate moieties conjugated one to another via a series of γ-glutamyl links to form an oligo-γ-glutamyl tail. The polyglutamylated forms are usually preferred by the enzymes that use folates since the turnover rate of those compounds is markedly increased [PMID 9190084]. In addition, in eukaryotic cells the glutamylated forms of folate facilitate the retention of the vitamin within the cell and its subcellular compartments [PMID 1916088]. The product of this pathway, tetrahydropteroyl mono-L-glutamate (tetrahydropteroylmonoglutamate, H4PteGlu1, THF), is merely the parent structure of this large family of coenzymes. Members of the family differ in the oxidation state of the pteridine ring, the character of the one-carbon substituent at the N5 and N10 positions (see folate transformations I), and the number of conjugated glutamate residues (see folate polyglutamylation). About This Pathway This pathway for the de novo biosynthesis of folates is found in bacteria, fungi, and plants. Folates are tripartite molecules and are made up of a pterin, 4-aminobenzoate and L-glutamate moieties. The first two are synthesized from GTP and chorismate, respectively (see pathway 6-hydroxymethyl-dihydropterin diphosphate biosynthesis I for the biosynthesis of the former). The consecutive action of the FolK, FolP, FolC, and FolA enzymes finally produces the final product, tetrahydropteroyl mono-L-glutamate [PMID 12039964]. In plants the pterin moiety is formed from GTP in the cytosol, which couples to pABA (synthesized in plastids) in mitochondria followed by subsequent glutamylation and reduction steps which may take place in cytosol, mitochondria and plastids [PMID 11960743, 11752472]. The recent discovery that folylpolyglutamate synthases are present in cytosol, mitochondria and plastids with each of them encoded by a different gene in Arabidopsis thaliana [PMID 11752472] points to the fact that at least parts of the pathway can be carried out independently in those compartments. In addition to the de novo pathway, many organisms also possess salvage pathways that are used to re-synthesize tetrahydrofolate from breakdown products of folates in the cell, such as 5 or 10-formyl-tetrahydrofolate. About Folates In Animals While plants and many microorganisms can synthesize folate coenzymes by the de novo synthesis pathway, vertebrates are absolutely dependent on nutritional sources, making folate a vitamin. Food folates exist mainly as N5-methyl-tetrahydropteroyl mono-L-glutamate (5-methyl-H4PteGlun) and 10-formyl-tetrahydrofolate mono-L-glutamate (formyl-H4PteGlun) [PMID 405403]. Polyglutamyl folates are hydrolyzed to folylmonoglutamates by γ-glutamyl hydrolase, and metabolized within the enterocyte into 5-methyl-H4PteGlu1. This monoglutamyl folate coenzyme is the plasma form of the vitamin [PMID 13906633, 2736319], and is transported to peripheral tissues where it is demethylated by the vitamin B12-dependent folylpolyglutamate γ-glutamyl hydrolase to monoglutamyl tetrahydrofolate (H4PteGlu1). Insufficient supply of the vitamin in vertebrates leads to anemia in adults, and has been shown to cause neural tube malformation in human embryos [PMID 11744531]. In addition, folate defficiency has been linked to a number of other birth defects, several types of cancer, dementia, affective disorders, Down's syndrom, and serious conditions affecting pregnancy outcome (for a review, see [PMID 11001804]).
